Amino sugar and nucleotide sugar metabolism - Erysipelothrix piscisicarius
KEGG pathway eri00520
Organism: Erysipelothrix piscisicarius (Prokaryotes > Bacteria > other Bacillota > Erysipelothrix)
Projected from a reference pathway through KEGG orthologs, so not all of it need apply to this organism.
Class: Metabolism > Glycan biosynthesis and metabolism

## UDP-MurNAc biosynthesis, Fru-6P => UDP-MurNAc (module M00995, partly present)
Step 1: D-Fructose 6-phosphate => D-Glucosamine 6-phosphate. L-Glutamine + D-Fructose 6-phosphate <=> L-Glutamate + D-Glucosamine 6-phosphate (R00768, EC 2.6.1.16). Catalysed by glutamine---fructose-6-phosphate transaminase (isomerizing): glmS (EEI45_04095).
Step 2: D-Glucosamine 6-phosphate <=> alpha-D-Glucosamine 1-phosphate. Reaction R02060. No gene is listed for this step.
Step 3: alpha-D-Glucosamine 1-phosphate => N-Acetyl-alpha-D-glucosamine 1-phosphate. Acetyl-CoA + alpha-D-Glucosamine 1-phosphate <=> CoA + N-Acetyl-alpha-D-glucosamine 1-phosphate (R05332, EC 2.3.1.157). Catalysed by bifunctional UDP-N-acetylglucosamine pyrophosphorylase / glucosamine-1-phosphate N-acetyltransferase: glmU (EEI45_01895).
Step 4: N-Acetyl-alpha-D-glucosamine 1-phosphate => UDP-N-acetyl-alpha-D-glucosamine. UTP + N-Acetyl-alpha-D-glucosamine 1-phosphate <=> Diphosphate + UDP-N-acetyl-alpha-D-glucosamine (R00416, EC 2.7.7.23). Catalysed by bifunctional UDP-N-acetylglucosamine pyrophosphorylase / glucosamine-1-phosphate N-acetyltransferase: glmU.
Step 5: UDP-N-acetyl-alpha-D-glucosamine => UDP-N-acetyl-3-(1-carboxyvinyl)-D-glucosamine. Phosphoenolpyruvate + UDP-N-acetyl-alpha-D-glucosamine <=> UDP-N-acetyl-3-(1-carboxyvinyl)-D-glucosamine + Orthophosphate (R00660, EC 2.5.1.7). Catalysed by UDP-N-acetylglucosamine 1-carboxyvinyltransferase: EEI45_02055.
Step 6: UDP-N-acetyl-3-(1-carboxyvinyl)-D-glucosamine => UDP-N-acetylmuramate. UDP-N-acetylmuramate + NAD+ <=> UDP-N-acetyl-3-(1-carboxyvinyl)-D-glucosamine + NADH + H+ (R03191, EC 1.3.1.98). Catalysed by UDP-N-acetylmuramate dehydrogenase: murB (EEI45_07175). Alternatively: UDP-N-acetylmuramate + NADP+ <=> UDP-N-acetyl-3-(1-carboxyvinyl)-D-glucosamine + NADPH + H+ (R03192, EC 1.3.1.98). Catalysed by UDP-N-acetylmuramate dehydrogenase: murB.

## UDP-Glc biosynthesis, Glc => UDP-Glc (module M00549, partly present)
Step 1: alpha-D-Glucose => alpha-D-Glucose 6-phosphate. ATP + alpha-D-Glucose <=> ADP + alpha-D-Glucose 6-phosphate (R01786, EC 2.7.1.2). Catalysed by glucokinase: EEI45_05125, EEI45_03155.
Step 2: alpha-D-Glucose 6-phosphate <=> D-Glucose 1-phosphate. D-Glucose 1-phosphate <=> alpha-D-Glucose 6-phosphate (R00959, EC 5.4.2.2). Catalysed by phosphoglucomutase: EEI45_02290.
Step 3: D-Glucose 1-phosphate <=> UDP-glucose. Reaction R00289. No gene is listed for this step.

## Further reactions
- 1,6-Anhydro-N-acetyl-beta-muramate => N-Acetylmuramic acid 6-phosphate. ATP + 1,6-Anhydro-N-acetyl-beta-muramate + H2O <=> ADP + N-Acetylmuramic acid 6-phosphate (R12755, EC 2.7.1.170). Catalysed by anhydro-N-acetylmuramic acid kinase: EEI45_05865.
- UDP-glucuronate => UDP-D-xylose. UDP-glucuronate <=> UDP-D-xylose + CO2 (R01384, EC 4.1.1.35). Catalysed by UDP-glucuronate decarboxylase: EEI45_00555.
- D-Fructose 6-phosphate <=> D-Mannose 6-phosphate. D-Mannose 6-phosphate <=> D-Fructose 6-phosphate (R00772, EC 5.3.1.8). Catalysed by mannose-6-phosphate isomerase: EEI45_03160.
- alpha-D-Galactose => alpha-D-Galactose 1-phosphate. ATP + alpha-D-Galactose <=> ADP + alpha-D-Galactose 1-phosphate (R01092, EC 2.7.1.6). Catalysed by galactokinase: EEI45_04745.
- UDP-glucose <=> UDP-alpha-D-galactose (R00291, EC 5.1.3.2). Catalysed by UDP-glucose 4-epimerase: galE (EEI45_00175).
- D-Glucosamine 6-phosphate => D-Fructose 6-phosphate. D-Glucosamine 6-phosphate + H2O <=> D-Fructose 6-phosphate + Ammonia (R00765, EC 3.5.99.6). Catalysed by glucosamine-6-phosphate deaminase: EEI45_07570.
- N-Acetyl-D-mannosamine 6-phosphate <=> N-Acetyl-D-glucosamine 6-phosphate. N-Acetyl-D-glucosamine 6-phosphate <=> N-Acetyl-D-mannosamine 6-phosphate (R02087, EC 5.1.3.9). Catalysed by N-acylglucosamine-6-phosphate 2-epimerase: EEI45_03210, EEI45_03955.
- N-Acetyl-D-glucosamine 6-phosphate => D-Glucosamine 6-phosphate. N-Acetyl-D-glucosamine 6-phosphate + H2O <=> D-Glucosamine 6-phosphate + Acetate (R02059, EC 3.5.1.25). Catalysed by N-acetylglucosamine-6-phosphate deacetylase: nagA (EEI45_07565).
- N-Acetyl-D-glucosamine => N-Acetyl-D-glucosamine 6-phosphate. Protein N(pi)-phospho-L-histidine + N-Acetyl-D-glucosamine <=> Protein histidine + N-Acetyl-D-glucosamine 6-phosphate (R05199, EC 2.7.1.193). Catalysed by sugar PTS system EIIA component: EEI45_03220; N-acetylglucosamine PTS system EIICBA or EIICB component: EEI45_02865.
- Chitobiose => N-Acetyl-D-glucosamine. Chitobiose + H2O <=> 2 N-Acetyl-D-glucosamine (R00022, EC 3.2.1.52). Catalysed by hexosaminidase: EEI45_03085.
- N-Acetylmuramic acid 6-phosphate <=> N-Acetyl-D-glucosamine 6-phosphate. (R)-Lactate + N-Acetyl-D-glucosamine 6-phosphate <=> N-Acetylmuramic acid 6-phosphate + H2O (R08555, EC 4.2.1.126). Catalysed by N-acetylmuramic acid 6-phosphate etherase: murQ (EEI45_05870).
- N-Acetylmuramate => N-Acetylmuramic acid 6-phosphate. N-Acetylmuramate + Protein N(pi)-phospho-L-histidine <=> N-Acetylmuramic acid 6-phosphate + Protein histidine (R08559, EC 2.7.1.192). Catalysed by sugar PTS system EIIA component: EEI45_03220.
- alpha-D-Glucose 6-phosphate <=> beta-D-Fructose 6-phosphate (R02740, EC 5.3.1.9). Catalysed by glucose-6-phosphate isomerase: EEI45_01100.
- alpha-D-Glucose 6-phosphate <=> D-Fructose 6-phosphate (R13199, EC 5.3.1.9). Catalysed by glucose-6-phosphate isomerase: EEI45_01100.
- D-Glucose => alpha-D-Glucose 6-phosphate. Protein N(pi)-phospho-L-histidine + D-Glucose <=> Protein histidine + alpha-D-Glucose 6-phosphate (R02738, EC 2.7.1.199). Catalysed by sugar PTS system EIIA component: EEI45_03220; glucose PTS system EIICBA or EIICB component: EEI45_03080.

## Other genes on the map
- EEI45_03925: N-acetylneuraminate lyase [K01639; EC 4.1.3.3]
- EEI45_05845: NAD-dependent epimerase/dehydratase family protein [K15894; EC 4.2.1.115]
